A KEGG organism pathway
Organism: Geotalea daltonii (Prokaryotes > Bacteria > Thermodesulfobacteriota > Geotalea)
Derived from the reference map by orthology, which does not show that the pathway is active here.

[Reactions]
* Squalene <=> Diploptene (R07322, EC 5.4.99.17). Catalysed by squalene-hopene/tetraprenyl-beta-curcumene cyclase: shc-2 (Geob_3234), shc-1 (Geob_3662).
* Squalene => Diplopterol. Squalene + H2O <=> Diplopterol (R07323, EC 4.2.1.129). Catalysed by squalene-hopene/tetraprenyl-beta-curcumene cyclase: shc-2, shc-1.

The pathway described above: Sesquiterpenoid and triterpenoid biosynthesis - Geotalea daltonii
KEGG pathway geo00909
Class: Metabolism > Metabolism of terpenoids and polyketides
